5-phospho-alpha-D-ribose 1-diphosphate biosynthesis in Alkaliphilus serpentinus

Class: Metabolic intermediate biosynthesis. Proteins placed by automatic annotation (unreviewed entries).

Sub-pathway: 5-phospho-alpha-D-ribose 1-diphosphate from D-ribose 5-phosphate (route I)
Step 1 of 1: ribose-phosphate diphosphokinase (EC 2.7.6.1). Genes: prs (F8153_03760, A0A833HQK5)
  D-ribose 5-phosphate + ATP = 5-phospho-alpha-D-ribose 1-diphosphate + AMP + H(+) [RHEA:15609]

Not placed at a step:
Member: phosphopentomutase (EC 5.4.2.7). Genes: deoB (F8153_12320, A0A833HM64)
  2-deoxy-alpha-D-ribose 1-phosphate = 2-deoxy-D-ribose 5-phosphate [RHEA:27658]
  alpha-D-ribose 1-phosphate = D-ribose 5-phosphate [RHEA:18793]
